MapMan bin: Protein biosynthesis > ribosome biogenesis > large ribosomal subunit (LSU) > LSU proteome > component RPP3
Species: Triticum aestivum
Database: MapMan bin assignment (PLAZA 5.0)
Identifier: 17.1.2.1.48
Parent bin: Protein biosynthesis > ribosome biogenesis > large ribosomal subunit (LSU) > LSU proteome

Genes assigned to this bin (3):
- LOC123148639 (60S acidic ribosomal protein P3)
- LOC123157814 (60S acidic ribosomal protein P3)
- LOC123165277 (60S acidic ribosomal protein P3)
